Organism: Homo sapiens
Evidence: text mining, prediction, high-throughput screens or automatic expansion of pathway diagrams; not curated as such by hand

Text-mined or predicted regulation:
- Transcription factors without a cited paper, each regulates transcription of [this gene product]: CTCF [PAZAR, DoRothEA confidence D]

Target: CLEC4A
Identifier: Q9UMR7
Protein name: C-type lectin domain family 4 member A